L-tryptophan biosynthesis in Flavobacterium pectinovorum

Class: Amino-acid biosynthesis. Proteins placed by automatic annotation (unreviewed entries).

Sub-pathway: L-tryptophan from chorismate
Step 2 of 5: anthranilate phosphoribosyltransferase (EC 2.4.2.18). Genes: trpD (EAH81_07210, A0A502EYA5)
  N-(5-phospho-beta-D-ribosyl)anthranilate + diphosphate = 5-phospho-alpha-D-ribose 1-diphosphate + anthranilate [RHEA:11768]
Step 3 of 5: phosphoribosylanthranilate isomerase (EC 5.3.1.24). Genes: trpF (EAH81_07225, A0A502EW01)
  N-(5-phospho-beta-D-ribosyl)anthranilate = 1-(2-carboxyphenylamino)-1-deoxy-D-ribulose 5-phosphate [RHEA:21540]
Step 4 of 5: indole-3-glycerol-phosphate synthase (EC 4.1.1.48). Genes: trpC (EAH81_07215, A0A502EWJ8)
  1-(2-carboxyphenylamino)-1-deoxy-D-ribulose 5-phosphate + H(+) = (1S,2R)-1-C-(indol-3-yl)glycerol 3-phosphate + CO2 + H2O [RHEA:23476]
Step 5 of 5: tryptophan synthase (EC 4.2.1.20). Genes: trpA (EAH81_07245, A0A502EZI7), trpB (EAH81_07230, A0A502F0G5)
  (1S,2R)-1-C-(indol-3-yl)glycerol 3-phosphate + L-serine = D-glyceraldehyde 3-phosphate + L-tryptophan + H2O [RHEA:10532]
